Pathway: Nitrogen metabolism - Baudoinia panamericana
KEGG pathway bcom00910
Organism: Baudoinia panamericana (Eukaryotes > Fungi > Ascomycetes > Dothideomycetes)
Derived from the reference map by orthology, which does not show that the pathway is active here.
Only part of this genome's gene assignments is listed here.
Class: Metabolism > Energy metabolism

Assimilatory nitrate reduction, nitrate => ammonia (module M00531, complete in this genome):
1. Nitrate => Nitrite. Nitrite + NAD+ + H2O <=> Nitrate + NADH + H+ (R00794, EC 1.7.1.1, 1.7.1.2). Catalysed by nitrate reductase (NAD(P)H): BAUCODRAFT_108920, BAUCODRAFT_70791. Alternatively: Nitrite + NADP+ + H2O <=> Nitrate + NADPH + H+ (R00796, EC 1.7.1.2, 1.7.1.3). Catalysed by nitrate reductase (NAD(P)H): BAUCODRAFT_108920, BAUCODRAFT_70791.
2. Nitrite => Ammonia. Ammonia + 3 NAD+ + 2 H2O <=> Nitrite + 3 NADH + 3 H+ (R00787, EC 1.7.1.4). Catalysed by nitrite reductase (NAD(P)H): BAUCODRAFT_476493. Alternatively: Ammonia + 3 NADP+ + 2 H2O <=> Nitrite + 3 NADPH + 3 H+ (R00789, EC 1.7.1.4). Catalysed by nitrite reductase (NAD(P)H): BAUCODRAFT_476493.

Further reactions:
* Ammonia => L-Glutamine. ATP + L-Glutamate + Ammonia <=> ADP + Orthophosphate + L-Glutamine (R00253, EC 6.3.1.2). Catalysed by glutamine synthetase: BAUCODRAFT_35773, BAUCODRAFT_38556.
* L-Glutamate <=> Ammonia. L-Glutamate + NAD+ + H2O <=> 2-Oxoglutarate + Ammonia + NADH + H+ (R00243, EC 1.4.1.2). Catalysed by glutamate dehydrogenase: BAUCODRAFT_71533.
* L-Glutamate <=> Ammonia. L-Glutamate + NADP+ + H2O <=> 2-Oxoglutarate + Ammonia + NADPH + H+ (R00248, EC 1.4.1.4). Catalysed by glutamate dehydrogenase (NADP+): BAUCODRAFT_32852.
* L-Glutamine => L-Glutamate. 2 L-Glutamate + NAD+ <=> L-Glutamine + 2-Oxoglutarate + NADH + H+ (R00093, EC 1.4.1.14). Catalysed by glutamate synthase (NADH): BAUCODRAFT_475239.
* CO2 => HCO3-. HCO3- + H+ <=> CO2 + H2O (R10092, EC 4.2.1.1). Catalysed by carbonic anhydrase: BAUCODRAFT_144562, BAUCODRAFT_155526, BAUCODRAFT_20547.
* HCO3- + Cyanate => Carbamate. Cyanate + H+ + HCO3- <=> CO2 + Carbamate (R03546, EC 4.2.1.104). Catalysed by cyanate lyase: BAUCODRAFT_146565.
* 2-Nitropropane => Nitrite. Ethylnitronate + Oxygen + Reduced FMN <=> Acetaldehyde + Nitrite + FMN + H2O (R00025, EC 1.13.12.16). Catalysed by nitronate monooxygenase: BAUCODRAFT_80472.
* Formamide => Ammonia + Formate. Formamide + H2O <=> Formate + Ammonia (R00524, EC 3.5.1.49). Catalysed by formamidase: BAUCODRAFT_34862.
* Nitrile => Ammonia. Nitrile + 2 H2O <=> Carboxylate + Ammonia (R00540, EC 3.5.5.1). Catalysed by nitrilase: BAUCODRAFT_115762, BAUCODRAFT_287107.
* Nitroalkane => Nitrite. Nitroalkane + H2O + Oxygen <=> Aldehyde + Nitrite + Hydrogen peroxide (R10388, EC 1.7.3.1). Catalysed by nitroalkane oxidase: BAUCODRAFT_39353.
* Nitroalkane => Nitrite. Nitroalkane + H2O + Oxygen <=> Ketone + Nitrite + Hydrogen peroxide (R10389, EC 1.7.3.1). Catalysed by nitroalkane oxidase: BAUCODRAFT_39353.

Modules complete in this genome:
* Assimilatory nitrate reduction, nitrate => ammonia (M00531)
